LPS lipid A biosynthesis in Pararobbsia alpina

Class: Bacterial outer membrane biogenesis. Proteins placed by automatic annotation (unreviewed entries).

Member: UDP-N-acetylglucosamine diphosphorylase (EC 2.7.7.23); glucosamine-1-phosphate N-acetyltransferase (EC 2.3.1.157). Genes: glmU_1 (LMG28138_00811, A0A6S7AVK2)
  N-acetyl-alpha-D-glucosamine 1-phosphate + UTP + H(+) = UDP-N-acetyl-alpha-D-glucosamine + diphosphate [RHEA:13509]
  alpha-D-glucosamine 1-phosphate + acetyl-CoA = N-acetyl-alpha-D-glucosamine 1-phosphate + CoA + H(+) [RHEA:13725]
Member: UDP-3-O-(3-hydroxymyristoyl)glucosamine N-acyltransferase (EC 2.3.1.191). Genes: lpxD_1 (LMG28138_03789, A0A6S7BBY8), lpxD_3 (LMG28138_05788, A0A6S7BP90)
  a UDP-3-O-[(3R)-3-hydroxyacyl]-alpha-D-glucosamine + a (3R)-hydroxyacyl-[ACP] = a UDP-2-N,3-O-bis[(3R)-3-hydroxyacyl]-alpha-D-glucosamine + holo-[ACP] + H(+) [RHEA:53836]
Member: lipid-A-disaccharide synthase (EC 2.4.1.182). Genes: lpxB (LMG28138_03792, A0A6S7BDR6)
  a lipid X + a UDP-2-N,3-O-bis[(3R)-3-hydroxyacyl]-alpha-D-glucosamine = a lipid A disaccharide + UDP + H(+) [RHEA:67828]
